Protein translocation > nucleus > nucleocytoplasmic transport > cargo receptor activities > import karyopherin (IMPA)
Oryza brachyantha, MapMan bin assignment (PLAZA 5.0)

Identifier: 23.5.1.2.1
Parent bin: Protein translocation > nucleus > nucleocytoplasmic transport > cargo receptor activities

Genes assigned to this bin (5):
- LOC102718553 (importin subunit alpha-1b)
- LOC102722784 (importin subunit alpha-4)
- LOC102714795 (importin subunit alpha-1b-like)
- OB01G19820
- LOC102721489 (importin subunit alpha-2)
